Gluconeogenesis in Qipengyuania algicida

Class: Carbohydrate biosynthesis. Proteins placed by automatic annotation (unreviewed entries).

Member: glucose-6-phosphate isomerase (EC 5.3.1.9). Genes: pgi (GRI58_08430, A0A845AJW5)
  alpha-D-glucose 6-phosphate = beta-D-fructose 6-phosphate [RHEA:11816]
Member: triose-phosphate isomerase (EC 5.3.1.1). Genes: tpiA (GRI58_06825, A0A845AH82)
  D-glyceraldehyde 3-phosphate = dihydroxyacetone phosphate [RHEA:18585]
Member: phosphoenolpyruvate carboxykinase (ATP) (EC 4.1.1.49). Genes: pckA (GRI58_10040, A0A845AFY7)
  oxaloacetate + ATP = phosphoenolpyruvate + ADP + CO2 [RHEA:18617]
